# Tryptophan metabolism - Trypanosoma brucei brucei
KEGG pathway tbr00380
Organism: Trypanosoma brucei brucei (Eukaryotes > Protists > Euglenozoa > Kinetoplasts)
The steps and any description are KEGG's general ones. This genome's genes are matched to them by orthology.
Class: Metabolism > Amino acid metabolism

## Reactions
  3-Hydroxy-L-kynurenine => 3-Hydroxyanthranilate. 3-Hydroxy-L-kynurenine + H2O <=> 3-Hydroxyanthranilate + L-Alanine (R02668, EC 3.7.1.3). Catalysed by kynureninase: Tb09.160.0810.
  Indole-3-acetaldehyde => Indole-3-acetate. Indole-3-acetaldehyde + NAD+ + H2O <=> Indole-3-acetate + NADH + H+ (R02678, EC 1.2.1.3). Catalysed by aldehyde dehydrogenase (NAD+): Tb927.6.3050.
  L-Formylkynurenine => Formylanthranilate. L-Formylkynurenine + H2O <=> Formylanthranilate + L-Alanine (R03936, EC 3.7.1.3). Catalysed by kynureninase: Tb09.160.0810.
  L-Kynurenine => Anthranilate. L-Kynurenine + H2O <=> Anthranilate + L-Alanine (R00987, EC 3.7.1.3). Catalysed by kynureninase: Tb09.160.0810.
  L-Kynurenine => 4-(2-Aminophenyl)-2,4-dioxobutanoate. L-Kynurenine + 2-Oxoglutarate <=> 4-(2-Aminophenyl)-2,4-dioxobutanoate + L-Glutamate (R01956, EC 2.6.1.7). Catalysed by kynurenine---oxoglutarate transaminase / cysteine-S-conjugate beta-lyase / glutamine---phenylpyruvate transaminase: Tb10.389.1810.
  3-Hydroxy-L-kynurenine => 4-(2-Amino-3-hydroxyphenyl)-2,4-dioxobutanoate. 3-Hydroxy-L-kynurenine + 2-Oxoglutarate <=> 4-(2-Amino-3-hydroxyphenyl)-2,4-dioxobutanoate + L-Glutamate (R04171, EC 2.6.1.7). Catalysed by kynurenine---oxoglutarate transaminase / cysteine-S-conjugate beta-lyase / glutamine---phenylpyruvate transaminase: Tb10.389.1810.
  2-Oxoadipate => Glutaryl-CoA. 2-Oxoadipate + CoA + NAD+ <=> Glutaryl-CoA + CO2 + NADH + H+ (R01933, EC 1.2.1.-). Catalysed by dihydrolipoyl dehydrogenase: Tb11.01.8470, Tb927.3.4390, Tb927.4.5040, Tb927.8.7380; 2-oxoglutarate dehydrogenase E2 component (dihydrolipoamide succinyltransferase): Tb11.01.3550.
  Crotonoyl-CoA => (S)-3-Hydroxybutanoyl-CoA. (S)-3-Hydroxybutanoyl-CoA <=> Crotonoyl-CoA + H2O (R03026, EC 4.2.1.17). Catalysed by enoyl-CoA hydratase: Tb927.3.4850.
  5-Hydroxyindoleacetaldehyde => 5-Hydroxyindoleacetate. 5-Hydroxyindoleacetaldehyde + NAD+ + H2O <=> 5-Hydroxyindoleacetate + H+ + NADH (R04903, EC 1.2.1.3). Catalysed by aldehyde dehydrogenase (NAD+): Tb927.6.3050.

## Compounds on the reference map, across all species
Acetyl-CoA; L-Tryptophan; Anthranilate; 2-Oxoadipate; L-Kynurenine; Indolepyruvate; Acetoacetyl-CoA; Tryptamine; Indole; Glutaryl-CoA; 3-Hydroxyanthranilate; Indole-3-acetaldehyde; 5-Hydroxy-L-tryptophan; Serotonin; Crotonoyl-CoA; Indole-3-acetate; Indole-3-ethanol; N-Acetylserotonin; 7,8-Dihydroxykynurenate; (S)-3-Hydroxybutanoyl-CoA; 7,8-Dihydro-7,8-dihydroxykynurenate; 4-(2-Aminophenyl)-2,4-dioxobutanoate; Melatonin; 4-Hydroxy-2-quinolinecarboxylic acid; 2-Aminophenol; 2-Aminophenoxazin-3-one; N-Acetylisatin; 2-Aminomuconate; N-Acetylindoxyl; Xanthurenic acid; (Indol-3-yl)acetamide; L-Formylkynurenine; 2,3-Dihydroxyindole; Indole-3-acetaldehyde oxime; 3-Indoleacetonitrile; 3-Hydroxy-L-kynurenine; (Indol-3-yl)glycolaldehyde; gamma-Oxalocrotonate; 2-Formylaminobenzaldehyde; Quinolinate; 2-Aminomuconate semialdehyde; 2-Amino-3-carboxymuconate semialdehyde; 5-Hydroxyindoleacetaldehyde; 5-Hydroxyindoleacetate; 3-Hydroxykynurenamine; 4,8-Dihydroxyquinoline; 5-Hydroxykynurenamine; 4,6-Dihydroxyquinoline; Cinnavalininate; 5-(3'-Carboxy-3'-oxopropenyl)-4,6-dihydroxypicolinate; Formyl-N-acetyl-5-methoxykynurenamine; 6-Hydroxymelatonin; 3-Methylindolepyruvate; 4-(2-Amino-3-hydroxyphenyl)-2,4-dioxobutanoate; 5-Hydroxyindolepyruvate; Formyl-5-hydroxykynurenamine; 5-Hydroxy-N-formylkynurenine; 5-Hydroxykynurenine; 4-(2-Amino-5-hydroxyphenyl)-2,4-dioxobutanoate; Formylanthranilate; 5-(2'-Formylethyl)-4,6-dihydroxypicolinate; 5-(2'-Carboxyethyl)-4,6-dihydroxypicolinate; 5-(3'-Carboxy-3'-oxopropyl)-4,6-dihydroxypicolinate; Indoxyl; 5-Methoxytryptamine; 5-Methoxyindoleacetate; 6-Hydroxykynurenate; 8-Methoxykynurenate; 3-Methoxyanthranilate; 5-Hydroxyindoleacetylglycine; 3-Methyldioxyindole; 2-Formaminobenzoylacetate; Glucobrassicin; N-Methylserotonin; N-Methyltryptamine; Skatole; Picolinic acid; Indolylmethylthiohydroximate; Indolylmethyl-desulfoglucosinolate; S-(Indolylmethylthiohydroximoyl)-L-cysteine; N-Hydroxyl-tryptamine; (R)-(Indol-3-yl)lactate; 2-Oxoindole-3-acetate; Didemethylasterriquinone D

## Related pathways
  Glycolysis / Gluconeogenesis; Phenylalanine, tyrosine and tryptophan biosynthesis; Nicotinate and nicotinamide metabolism
